A KEGG organism pathway
Organism: Scophthalmus maximus (turbot) (Eukaryotes > Animals > Fishes > other Teleostei)
Derived from the reference map by orthology, which does not show that the pathway is active here.

Genes
- eef1a1a (118283427): elongation factor 1-alpha 1a [K03231]
- eef1a1l3 (118287791): elongation factor 1-alpha-like isoform X1 [K03231]
- 118291761: elongation factor 1-alpha 1 [K03231]
- 118291762: elongation factor 1-alpha [K03231]
- 118291763: elongation factor 1-alpha [K03231]
- 118291764: elongation factor 1-alpha [K03231]
- 118312856: elongation factor 1-alpha, somatic form [K03231]
- senp2 (118285883): sentrin-specific protease 2 isoform X1 [K03345; EC 3.4.22.68]
- nmd3 (118299192): 60S ribosomal export protein NMD3 [K07562]
- ran (118319015): GTP-binding nuclear protein Ran [K07936]
- tpra (118311068): nucleoprotein TPR [K09291]
- tprb (118318184): nucleoprotein TPR [K09291]
- ube2ib (118287034): SUMO-conjugating enzyme UBC9-A [K10577]
- 118288776: SUMO-conjugating enzyme UBC9 [K10577]
- sumo3a (118285977): small ubiquitin-related modifier 3-like [K12160]
- 118288759: small ubiquitin-related modifier 2 [K12160]
- sumo2a (118312706): small ubiquitin like modifier 2a isoform X1 [K12160]
- sumo1 (118317066): small ubiquitin-related modifier 1 [K12160]
- sumo3b (118320626): small ubiquitin-related modifier 3 isoform X1 [K12160]
- ranbp2 (118320564): RANBP2-like and GRIP domain-containing protein 5/6 isoform X1 [K12172; EC 2.3.2.-]
- acin1b (118287726): apoptotic chromatin condensation inducer in the nucleus [K12875]
- acin1a (118310275): apoptotic chromatin condensation inducer in the nucleus [K12875]
- rbm8a (118285289): RNA-binding protein 8A [K12876]
- magoh (118318240): protein mago nashi [K12877]
- thoc1 (118310371): THO complex subunit 1 [K12878]
- thoc2 (118301556): THO complex subunit 2 [K12879]
- thoc3 (118319667): THO complex subunit 3 [K12880]
- alyref (118288311): THO complex subunit 4 [K12881]
- 118313272: THO complex subunit 4 [K12881]
- ncbp1 (118319039): nuclear cap-binding protein subunit 1 [K12882]
- ncbp2 (118318360): nuclear cap-binding protein subunit 2 [K12883]
- eif4a3 (118312031): eukaryotic initiation factor 4A-III [K13025; EC 5.6.2.7]
- pnn (118286200): pinin [K13114]
- snupn (118315212): snurportin-1 [K13151]
- srrm1 (118285776): serine/arginine repetitive matrix protein 1 [K13171]
- thoc5 (118313705): THO complex subunit 5 [K13174]
- thoc6 (118289158): THO complex subunit 6 [K13175]
- thoc7 (118308822): THO complex subunit 7 [K13176]
- sec13 (118309598): protein SEC13 homolog [K14004]
- nxf1a (118318984): nuclear RNA export factor [K14284]
- nxt2 (118319509): NTF2-related export protein 1/2 [K14285]
- xpot (118286330): exportin-T [K14288]
- 118284021: exportin-5 [K14289]
- xpo1b (118283358): exportin-1 [K14290]
- xpo1a (118313203): exportin-1 [K14290]
- phax (118300187): phosphorylated adapter RNA export protein [K14291]
- kpnb1 (118289195): importin subunit beta-1 [K14293]
- pym1 (118316362): partner of Y14 and mago [K14294]
- nup50 (118286354): nuclear pore complex protein Nup50 [K14295]
- nup153 (118292205): nuclear pore complex protein Nup153 [K14296]
- nup98 (118300210): nuclear pore complex protein Nup98-Nup96 [K14297]
- rae1 (118309957): mRNA export factor [K14298]
- seh1l (118301146): nucleoporin SEH1 isoform X1 [K14299]
- nup133 (118312897): nuclear pore complex protein Nup133 [K14300]
- nup107 (118289787): nuclear pore complex protein Nup107 [K14301]
- nup37 (118293303): nuclear pore complex protein Nup37 [K14302]
- nup160 (118315801): nuclear pore complex protein Nup160 [K14303]
- nup85 (118289362): nuclear pore complex protein Nup85 [K14304]
- nup43 (118290133): nuclear pore complex protein Nup43 [K14305]
- nup62l (118283040): nuclear pore complex protein Nup62 [K14306]
- nup58 (118290957): nucleoporin p58/p45 [K14307]
- nup54 (118284544): nuclear pore complex protein Nup54 [K14308]
- nup93 (118315662): nuclear pore complex protein Nup93 [K14309]
- nup205 (118314851): nuclear pore complex protein Nup205 [K14310]
- nup188 (118285151): nuclear pore complex protein Nup188 [K14311]
- nup155 (118285182): nuclear pore complex protein Nup155 [K14312]
- nup35 (118282895): nuclear pore complex protein Nup53 [K14313]
- nup210 (118316823): nuclear pore complex protein Nup210 [K14314]
- ndc1 (118310374): nucleoporin NDC1 [K14315]
- pom121 (118300766): nuclear pore complex protein Nup121 [K14316]
- 118284564: nuclear pore complex protein Nup214 [K14317]
- nup88 (118299326): nuclear pore complex protein Nup88 [K14318]
- rangap1b (118287261): Ran GTPase-activating protein 1 [K14319]
- rangap1a (118289239): Ran GTPase-activating protein 1 [K14319]
- aaas (118316733): aladin [K14320]
- nup42 (118318601): nucleoporin-like protein 2 [K14321]
- casc3 (118289091): protein CASC3 [K14323]
- sap18 (118307751): histone deacetylase complex subunit SAP18 [K14324]
- 118310784: regulator of nonsense transcripts 1-like [K14326; EC 5.6.2.5, 5.6.2.3]
- 118318172: regulator of nonsense transcripts 1 isoform X1 [K14326; EC 5.6.2.5, 5.6.2.3]
- upf2 (118290029): regulator of nonsense transcripts 2 [K14327]
- upf3a (118283023): regulator of nonsense transcripts 3 [K14328]
- upf3b (118319130): regulator of nonsense transcripts 3 [K14328]
- kpna5 (118284664): importin subunit alpha-6/7 [K15042]
- kpna6 (118310729): importin subunit alpha-6/7 [K15042]
- kpna2 (118288560): importin subunit alpha-1/8 [K15043]
- kpna7 (118312159): importin subunit alpha-1/8 [K15043]
- 118312532: importin subunit alpha-1/8 [K15043]
- cse1l (118309333): exportin-2 (importin alpha re-exporter) [K18423]
- xpo7 (118284841): exportin-7 [K18460]
- 118309035: ATP-dependent RNA helicase DDX19B isoform X1 [K18655; EC 5.6.2.7]
- ddx19a (118317286): ATP-dependent RNA helicase DDX19A [K18655; EC 5.6.2.7]
- gle1 (118314633): nucleoporin GLE1 [K18723]
- tnpo2b (118312104): transportin-2 isoform X1 [K18727]
- tnpo1 (118301142): transportin-1 [K18752]
- ipo8 (118291869): importin-8 [K18755]
- ipo4 (118291079): importin-4 [K20221]
- ipo5 (118300713): importin-5 [K20222]
- ipo7 (118302950): importin-7 [K20223]
- ipo9 (118309512): importin-9 [K20224]
- tmem33 (118319741): transmembrane protein 33 [K20724]
- kpna4 (118299174): importin subunit alpha-4/3 [K23583]
- kpna3 (118320412): importin subunit alpha-4/3 [K23583]
- kpna1 (118290883): importin subunit alpha-5 [K23940]
- ahctf1 (118301939): protein ELYS [K25129]
- ipo11 (118313404): importin-11 [K25201]
- xpo4 (118283069): exportin-4 [K25203]
- xpo6 (118288677): exportin-6 [K25204]

The pathway described above: Nucleocytoplasmic transport - Scophthalmus maximus (turbot)
KEGG pathway smau03013
Class: Genetic Information Processing > Translation
